A KEGG organism pathway
Organism: Halomonas huangheensis (Prokaryotes > Bacteria > other Gammaproteobacteria > Halomonas)
The steps and any description are KEGG's general ones. This genome's genes are matched to them by orthology.

## Reactions
* Trinitrotoluene => 4-Hydroxylamino-2,6-dinitrotoluene. Trinitrotoluene + 2 NADPH + 2 H+ <=> 4-Hydroxylamino-2,6-dinitrotoluene + 2 NADP+ + H2O (R08014, EC 1.-.-.-). Catalysed by N-ethylmaleimide reductase: AR456_15105.
* Trinitrotoluene => 4-Hydroxylamino-2,6-dinitrotoluene. Trinitrotoluene + 2 NADH + 2 H+ <=> 4-Hydroxylamino-2,6-dinitrotoluene + 2 NAD+ + H2O (R08017, EC 1.-.-.-). Catalysed by N-ethylmaleimide reductase: AR456_15105.
* Trinitrotoluene => 2-Hydroxylamino-4,6-dinitrotoluene. Trinitrotoluene + 2 NADH + 2 H+ <=> 2-Hydroxylamino-4,6-dinitrotoluene + 2 NAD+ + H2O (R08042, EC 1.-.-.-). Catalysed by N-ethylmaleimide reductase: AR456_15105.

The pathway described above: Nitrotoluene degradation - Halomonas huangheensis
KEGG pathway hhu00633
Class: Metabolism > Xenobiotics biodegradation and metabolism
